Tricarboxylic acid cycle in Nocardioides kongjuensis

Class: Carbohydrate metabolism. Proteins placed by automatic annotation (unreviewed entries).

Sub-pathway: (S)-malate from fumarate
Step 1 of 1: fumarate hydratase (EC 4.2.1.2). Genes: fumC (BJ958_005030, A0A852S058)
  (S)-malate = fumarate + H2O [RHEA:12460]

Sub-pathway: isocitrate from oxaloacetate
Step 1 of 2: citrate synthase (unknown stereospecificity) (EC 2.3.3.16); citrate (Si)-synthase (EC 2.3.3.1). Genes: BJ958_005088 (A0A852S440)
  oxaloacetate + acetyl-CoA + H2O = citrate + CoA + H(+) [RHEA:16845]
Step 2 of 2: aconitate hydratase (EC 4.2.1.3). Genes: BJ958_001658 (A0A852RU63)
  citrate = D-threo-isocitrate [RHEA:10336]

Sub-pathway: succinyl-CoA from 2-oxoglutarate (dehydrogenase route)
Step 1 of 1: dihydrolipoyllysine-residue succinyltransferase (EC 2.3.1.61); oxoglutarate dehydrogenase (succinyl-transferring) (EC 1.2.4.2). Genes: BJ958_001968 (A0A852RV23)
  N(6)-[(R)-dihydrolipoyl]-L-lysyl-[protein] + succinyl-CoA = N(6)-[(R)-S(8)-succinyldihydrolipoyl]-L-lysyl-[protein] + CoA [RHEA:15213]
  N(6)-[(R)-lipoyl]-L-lysyl-[protein] + 2-oxoglutarate + H(+) = N(6)-[(R)-S(8)-succinyldihydrolipoyl]-L-lysyl-[protein] + CO2 [RHEA:12188]

Sub-pathway: succinate from succinyl-CoA (ligase route)
Step 1 of 1: succinate--CoA ligase (ADP-forming) (EC 6.2.1.5); succinate--CoA ligase (GDP-forming) (EC 6.2.1.4). Genes: sucD (BJ958_005163, A0A852RJE5), sucC (BJ958_005162, A0A852RWP6)
  succinate + ATP + CoA = succinyl-CoA + ADP + phosphate [RHEA:17661]
  GTP + succinate + CoA = succinyl-CoA + GDP + phosphate [RHEA:22120]

Not placed at a step:
Other members. Genes: BJ958_004718 (A0A852S305)
